Pathway: Fructose and mannose metabolism - Nocardia asteroides
KEGG pathway nad00051
Organism: Nocardia asteroides (Prokaryotes > Bacteria > Actinomycetota > Nocardia)
Genes are placed on KEGG's reference pathway by orthology. The organism may not use every step.
Class: Metabolism > Carbohydrate metabolism

## GDP-Man biosynthesis, Fru-6P => GDP-Man (module M01000, complete in this genome)
1. D-Fructose 6-phosphate <=> D-Mannose 6-phosphate. D-Mannose 6-phosphate <=> D-Fructose 6-phosphate (R00772, EC 5.3.1.8). Catalysed by mannose-6-phosphate isomerase: manA (NCTC11293_05931).
2. D-Mannose 6-phosphate <=> D-Mannose 1-phosphate (R01818, EC 5.4.2.8). Catalysed by phosphomannomutase: NCTC11293_01815, algC (NCTC11293_05929).
3. D-Mannose 1-phosphate => GDP-mannose. GTP + D-Mannose 1-phosphate <=> Diphosphate + GDP-mannose (R00885, EC 2.7.7.13). Catalysed by mannose-1-phosphate guanylyltransferase: glgC_1 (NCTC11293_05946).

## Further reactions
* D-Fructose 6-phosphate => D-Fructose 1,6-bisphosphate. ATP + D-Fructose 6-phosphate <=> ADP + D-Fructose 1,6-bisphosphate (R00756, EC 2.7.1.11). Catalysed by 6-phosphofructokinase 2: pfkB_1 (NCTC11293_03780); ATP-dependent phosphofructokinase / diphosphate-dependent phosphofructokinase: pfkA (NCTC11293_05483).
* D-Fructose 1,6-bisphosphate => D-Fructose 6-phosphate. D-Fructose 1,6-bisphosphate + H2O <=> D-Fructose 6-phosphate + Orthophosphate (R00762, EC 3.1.3.11). Catalysed by fructose-1,6-bisphosphatase I / sedoheptulose-1,7-bisphosphatase: fbp (NCTC11293_03972); fructose-1,6-bisphosphatase II: glpX (NCTC11293_06138).
* D-Fructose 6-phosphate <=> D-Fructose 1,6-bisphosphate. Diphosphate + D-Fructose 6-phosphate <=> Orthophosphate + D-Fructose 1,6-bisphosphate (R00764, EC 2.7.1.90). Catalysed by ATP-dependent phosphofructokinase / diphosphate-dependent phosphofructokinase: pfkA.
* D-Fructose 1,6-bisphosphate <=> D-Glyceraldehyde 3-phosphate. D-Fructose 1,6-bisphosphate <=> Glycerone phosphate + D-Glyceraldehyde 3-phosphate (R01068, EC 4.1.2.13). Catalysed by fructose-bisphosphate aldolase, class I: NCTC11293_05290; fructose-bisphosphate aldolase, class II: fba (NCTC11293_00373).
* D-Glyceraldehyde 3-phosphate <=> Glycerone phosphate (R01015, EC 5.3.1.1). Catalysed by triosephosphate isomerase (TIM): tpiA (NCTC11293_04919).
* D-Fructose 1-phosphate <=> Glycerone phosphate + D-Glyceraldehyde (R02568, EC 4.1.2.13). Catalysed by fructose-bisphosphate aldolase, class I: NCTC11293_05290; fructose-bisphosphate aldolase, class II: fba.
* D-Fructose 1-phosphate => D-Fructose 1,6-bisphosphate. ATP + D-Fructose 1-phosphate <=> ADP + D-Fructose 1,6-bisphosphate (R13203, EC 2.7.1.56). Catalysed by 1-phosphofructokinase: pfkB_2 (NCTC11293_05749).
* D-Fructose => D-Fructose 1-phosphate. Protein N(pi)-phospho-L-histidine + D-Fructose <=> Protein histidine + D-Fructose 1-phosphate (R03232, EC 2.7.1.202). Catalysed by fructose PTS system EIIBC or EIIC component: fruA (NCTC11293_05750).
* D-Allose 6-phosphate <=> D-Allulose 6-phosphate (R09030, EC 5.3.1.6). Catalysed by ribose 5-phosphate isomerase B: rpiB (NCTC11293_02307).

## Modules complete in this genome
* GDP-Man biosynthesis, Fru-6P => GDP-Man (M01000)
